Organism: Calamus simplicifolius
Source: MapMan bin assignment (PLAZA 5.0)

Genes assigned to this bin (4):
CALSI_Maker00012973 CALSI_Maker00050992 CALSI_Maker00009515 CALSI_Maker00002756

MapMan bin: Cytoskeleton organisation > microtubular network > microtubule dynamics > microtubule (MT) plus-end-tracking > MT plus-end-tracking protein (EB1)
Identifier: 20.1.5.1.1
Parent bin: Cytoskeleton organisation > microtubular network > microtubule dynamics > microtubule (MT) plus-end-tracking
